Organism: Olea europaea
Source: MapMan bin assignment (PLAZA 5.0)

Genes assigned to this bin (2):
- Oeu027959.3
- Oeu064006.1

MapMan bin: Phytohormone action > auxin > conjugation and degradation > indole-3-acetic acid carboxyl methyltransferase (MES17)
Identifier: 11.2.3.2
Parent bin: Phytohormone action > auxin > conjugation and degradation
